One subsystem of EMBL GEMs Desulfomonile tiedjei DSM 6799, a genome-scale metabolic model of Desulfomonile tiedjei DSM 6799: 10 reactions and 12 genes.
The model file names no subsystems; reactions are grouped by the subsystem or pathway that their identifiers have in BiGG, VMH, KEGG or MetaCyc, so a group may be only a fragment of its pathway.

1. Alkaline phosphatase  Dihydroneopterin, EC 3.1.3.1
   2-Amino-4-hydroxy-6-(erythro-1,2,3-trihydroxypropyl)dihydropteridine triphosphate + 3 H2O -> Dihydroneopterin + 2 H+ + 3 Phosphate  (cytosol)
   Genes: WP_014808831.1

2. Formate-tetrahydrofolate ligase, EC 6.3.4.3
   ATP + Formate + 5,6,7,8-Tetrahydrofolate -> 10-Formyltetrahydrofolate + ADP + Phosphate  (cytosol)
   Genes: WP_014810578.1

3. Methenyltetrahydrofolate cyclohydrolase, EC 3.5.4.9
   H2O + 5,10-Methenyltetrahydrofolate <-> 10-Formyltetrahydrofolate + H+  (cytosol)
   Genes: WP_014810206.1 or WP_014810578.1

4. Glycolaldehyde dehydrogenase, EC 1.2.1.21
   Glycolaldehyde + H2O + NAD+ -> Glycolate + 2 H+ + NADH  (cytosol)

5. Glycine Cleavage System, EC 2.1.2.10
   Glycine + NAD+ + 5,6,7,8-Tetrahydrofolate -> CO2 + 5,10-Methylenetetrahydrofolate + NADH + Ammonium  (cytosol)
   Genes: WP_014808627.1 or (WP_014808078.1 and WP_014809321.1 and WP_014809323.1 and WP_014809324.1 and WP_014810987.1)

6. Methylenetetrahydrofolate dehydrogenase (NADP), EC 1.5.1.5
   5,10-Methylenetetrahydrofolate + NADP+ <-> 5,10-Methenyltetrahydrofolate + NADPH  (cytosol)
   Genes: WP_014810206.1 or WP_014810578.1

7. Tetrahydrofolate aminomethyltransferase, EC 2.1.2.10
   H2O + 5,10-Methenyltetrahydrofolate -> 5-Formyltetrahydrofolate + H+  (cytosol)
   Genes: WP_014808910.1

8. Aminomethyltransferase, EC 2.1.2.10
   5-Formyltetrahydrofolate + H+ -> H2O + 5,10-Methenyltetrahydrofolate  (cytosol)

9. Methylenetetrahydrofolate dehydrogenase  NAD, EC 1.5.1.15
   5,10-Methylenetetrahydrofolate + NAD+ -> 5,10-Methenyltetrahydrofolate + NADH  (cytosol)
   Genes: WP_014810206.1

10. 5 10 methylenetetrahydrofolatereductase  NADPH, EC 1.5.1.20
   2 H+ + 5,10-Methylenetetrahydrofolate + NADPH -> 5-Methyltetrahydrofolate + NADP+  (cytosol)
   Genes: WP_014812632.1 or WP_014813243.1

Subsystem: Folate Metabolism